Organism: Pectobacterium carotovorum subsp. carotovorum PC1. Proteins placed by automatic annotation (unreviewed entries).

Sub-pathway: L-cysteine from L-serine
Step 1 of 2: serine O-acetyltransferase (EC 2.3.1.30). Genes: PC1_4080 (C6DIA1)
  L-serine + acetyl-CoA = O-acetyl-L-serine + CoA [RHEA:24560]
Step 2 of 2: cysteine synthase (EC 2.5.1.47). Genes: PC1_0768 (C6D9N6), PC1_0776 (C6D9P4)
  O-acetyl-L-serine + hydrogen sulfide = L-cysteine + acetate [RHEA:14829]

Pathway: L-cysteine biosynthesis (amino-acid biosynthesis) in Pectobacterium carotovorum subsp. carotovorum PC1.
